# ABC transporters - Amphritea japonica
KEGG pathway ajp02010
Organism: Amphritea japonica (Prokaryotes > Bacteria > other Gammaproteobacteria > Amphritea)
The steps and any description are KEGG's general ones. This genome's genes are matched to them by orthology.
Class: Environmental Information Processing > Membrane transport

[Interactions and regulation (reference wiring, genes placed by orthology)]
  Orthophosphate is linked to the complex of pstB + pstA + pstC + AMJAP_0453 [pstS]/AMJAP_3323 [pstS] (relation type not given).
  Nitrate/Nitrite/Cyanate is linked to the complex of nrtC + nrtB + AMJAP_2232 [nrtA] (relation type not given).
  Orthophosphoric monoester is linked to the complex of phnC + phnE + AMJAP_3034 [phnD] (relation type not given).
  Capsular polysaccharide is linked to the complex of AMJAP_0506 [kpsM] + AMJAP_0507 [kpsT] + AMJAP_0508 [kpsE] (relation type not given).
  Fe3+ is linked to the complex of afuC + afuB + afuA (relation type not given).
  Molybdate is linked to the complex of modF + modC + modB + modA (relation type not given).
  L-Amino acid is linked to the complex of aapP + aapM + aapQ + aapJ (relation type not given).
  Lipoprotein is linked to the complex of lolD + lolC (relation type not given).
  Putrescine is linked to the complex of potI + potG + potF + potH (relation type not given).
  Lipopolysaccharide is linked to the complex of lptB + lptG + lptF (relation type not given).
  Heme is linked to the complex of ccmA + ccmB + ccmC (relation type not given).
  Betaine/Choline/L-Proline is linked to the complex of proV + proW + proX (relation type not given).
  L-Lysine/L-Arginine/L-Ornithine is linked to the complex of AMJAP_0128 [putative lysine/arginine/ornithine/histidine/octopine transport system permease protein] + AMJAP_0126 [putative lysine/arginine/ornithine/histidine/octopine transport system ATP-binding protein] + AMJAP_0129 [putative lysine/arginine/ornithine/histidine/octopine transport system permease protein] + AMJAP_0127 [putative lysine/arginine/ornithine/histidine/octopine transport system substrate-binding protein] (relation type not given).
  L-Valine/L-Leucine/L-Isoleucine is linked to the complex of AMJAP_2027 [livF]/AMJAP_2927 [livF] + AMJAP_2028 [livG]/AMJAP_2926 [livG] + AMJAP_2024 [livM]/AMJAP_2925 [livM] + AMJAP_2025 [livH]/AMJAP_2924 [livH] + AMJAP_2026 [livK]/AMJAP_2923 [livK] (relation type not given).
  Urea is linked to the complex of urtE + urtD + urtC + urtB + urtA/AMJAP_1757 [urtA] (relation type not given).
  Phospholipid is linked to the complex of AMJAP_2687 [mlaF] + AMJAP_2686 [mlaE] + ttg2 + AMJAP_2685 [mlaD] + AMJAP_2683 [mlaB] (relation type not given).
  Zinc cation is linked to the complex of znuC + znuB + znuA (relation type not given).

[Genes]
  AMJAP_2232: nitrate/nitrite transport system substrate-binding protein [K15576]
  nrtB (AMJAP_2233): nitrate/nitrite transport system permease protein [K15577]
  nrtC (AMJAP_2234): nitrate/nitrite transport system ATP-binding protein [K15578; EC 7.3.2.4]
  modA (AMJAP_1086): molybdate transport system substrate-binding protein [K02020]
  modB (AMJAP_1087): molybdate transport system permease protein [K02018]
  modC (AMJAP_1088): molybdate transport system ATP-binding protein [K02017; EC 7.3.2.5]
  modF (AMJAP_2493): molybdate transport system ATP-binding protein [K05776]
  afuA (AMJAP_0934): iron(III) transport system substrate-binding protein [K02012]
  afuB (AMJAP_0933): iron(III) transport system permease protein [K02011]
  afuC (AMJAP_0932): iron(III) transport system ATP-binding protein [K02010; EC 7.2.2.7]
  potF (AMJAP_2125): putrescine transport system substrate-binding protein [K11073]
  potI (AMJAP_2122): putrescine transport system permease protein [K11074]
  potH (AMJAP_2123): putrescine transport system permease protein [K11075]
  potG (AMJAP_2124): putrescine transport system ATP-binding protein [K11076; EC 7.6.2.16]
  proX (AMJAP_0689): glycine betaine/proline transport system substrate-binding protein [K02002]
  proW (AMJAP_0690): glycine betaine/proline transport system permease protein [K02001]
  proV (AMJAP_0691): glycine betaine/proline transport system ATP-binding protein [K02000; EC 7.6.2.9]
  ttg2 (AMJAP_2684): putative toluene tolerance protein [K07323]
  AMJAP_2685: ABC transporter substrate-binding protein [K02067]
  AMJAP_2686: ABC transporter permease protein [K02066]
  AMJAP_2683: conserved hypothetical protein [K07122]
  AMJAP_2687: ABC transporter ATP-binding protein [K02065]
  AMJAP_0453: phosphate transport system substrate-binding protein [K02040]
  AMJAP_3323: phosphate transport system substrate-binding protein [K02040]
  pstC (AMJAP_3324): phosphate transport system permease protein [K02037]
  pstA (AMJAP_3325): phosphate transport system permease protein [K02038]
  pstB (AMJAP_3326): phosphate transport system ATP-binding protein [K02036; EC 7.3.2.1]
  AMJAP_3034: phosphonate transport system substrate-binding protein [K02044]
  phnE (AMJAP_3032): phosphonate transport system permease protein [K02042]
  phnC (AMJAP_3033): phosphonate transport system ATP-binding protein [K02041; EC 7.3.2.2]
  aapJ (AMJAP_3289): general L-amino acid transport system substrate-binding protein [K09969]
  aapQ (AMJAP_3288): general L-amino acid transport system permease protein [K09970]
  aapM (AMJAP_3287): general L-amino acid transport system permease protein [K09971]
  aapP (AMJAP_3286): general L-amino acid transport system ATP-binding protein [K09972; EC 7.4.2.1]
  AMJAP_0127: polar amino acid transport system substrate-binding protein [K23055]
  AMJAP_0128: polar amino acid transport system permease protein [K23056]
  AMJAP_0129: polar amino acid transport system permease protein [K23057]
  AMJAP_0126: polar amino acid transport system ATP-binding protein [K23058; EC 7.4.2.1]
  AMJAP_2026: branched-chain amino acid transport system substrate-binding protein [K01999]
  AMJAP_2923: branched-chain amino acid transport system substrate-binding protein [K01999]
  AMJAP_2025: branched-chain amino acid transport system permease protein [K01997]
  AMJAP_2924: branched-chain amino acid transport system permease protein [K01997]
  AMJAP_2024: branched-chain amino acid transport system permease protein [K01998]
  AMJAP_2925: branched-chain amino acid transport system permease protein [K01998]
  AMJAP_2028: branched-chain amino acid transport system ATP-binding protein [K01995]
  AMJAP_2926: branched-chain amino acid transport system ATP-binding protein [K01995]
  AMJAP_2027: branched-chain amino acid transport system ATP-binding protein [K01996]
  AMJAP_2927: branched-chain amino acid transport system ATP-binding protein [K01996]
  AMJAP_1757: branched-chain amino acid transport system substrate-binding protein [K11959]
  urtA (AMJAP_2341): urea transport system substrate-binding protein [K11959]
  urtB (AMJAP_2340): urea transport system permease protein [K11960]
  urtC (AMJAP_2339): urea transport system permease protein [K11961]
  urtD (AMJAP_2338): urea transport system ATP-binding protein [K11962]
  urtE (AMJAP_2337): urea transport system ATP-binding protein [K11963]
  yejA (AMJAP_1465): microcin C transport system substrate-binding protein [K13893]
  yejB (AMJAP_1464): microcin C transport system permease protein [K13894]
  yejE (AMJAP_1463): microcin C transport system permease protein [K13895]
  yejF (AMJAP_1462): microcin C transport system ATP-binding protein [K13896]
  znuA (AMJAP_0054): zinc transport system substrate-binding protein [K09815]
  znuB (AMJAP_0051): zinc transport system permease protein [K09816]
  znuC (AMJAP_0052): zinc transport system ATP-binding protein [K09817; EC 7.2.2.20]
  AMJAP_0508: capsular polysaccharide transport system permease protein [K10107]
  AMJAP_0506: capsular polysaccharide transport system permease protein [K09688]
  AMJAP_0507: capsular polysaccharide transport system ATP-binding protein [K09689; EC 7.6.2.12]
  lolC (AMJAP_1496): lipoprotein-releasing system permease protein [K09808]
  lolD (AMJAP_1497): lipoprotein-releasing system ATP-binding protein [K09810; EC 7.6.2.-]
  ccmD (AMJAP_0603): heme exporter protein D [K02196]
  ccmC (AMJAP_0602): heme exporter protein C [K02195]
  ccmB (AMJAP_0601): heme exporter protein B [K02194]
  ccmA (AMJAP_0600): heme exporter protein A [K02193; EC 7.6.2.5]
  lptF (AMJAP_2844): lipopolysaccharide export system permease protein [K07091]
  lptG (AMJAP_2843): lipopolysaccharide export system permease protein [K11720]
  lptB (AMJAP_2693): lipopolysaccharide export system ATP-binding protein [K06861; EC 7.5.2.5]
  nosY (AMJAP_1051): nitrous-oxide reductase maturation transmembrane protein NosY [K19341]
  nosF (AMJAP_1050): nitrous-oxide reductase maturation protein NosF [K19340]
  ftsX (AMJAP_0143): cell division transport system permease protein [K09811]
  ftsE (AMJAP_0142): cell division transport system ATP-binding protein [K09812]
  msbA (AMJAP_0210): ATP-binding cassette, subfamily B, bacterial MsbA [K11085; EC 7.5.2.6]
  AMJAP_1284: multidrug ABC transporter ATP-binding protein [K18893]
  AMJAP_0529: ATP-binding cassette, subfamily C, bacterial [K12541]
  AMJAP_0530: ATP-binding cassette, subfamily B, bacterial [K12541]
  lapB (AMJAP_1121): ATP-binding cassette, subfamily C, bacterial LapB [K12541]
